Transferases: acyltransferases (EC 2.3) in the metabolic network rhea_METHJ of Methanospirillum hungatei JF-1 (strain ATCC 27890 / DSM 864 / NBRC 100397 / JF-1)

- N(6)-L-threonylcarbamoyladenine synthase: adenosine(37) in tRNA + L-threonylcarbamoyladenylate <=> N(6)-L-threonylcarbamoyladenosine(37) in tRNA + AMP [generic compartment 1]. Genes: MHUN_RS14995. EC 2.3.1.234
